Pathway: Propanoate metabolism - Pectobacterium carotovorum subsp. carotovorum PCC21
KEGG pathway pcc00640
Organism: Pectobacterium carotovorum subsp. carotovorum PCC21 (Prokaryotes > Bacteria > Enterobacteria > Pectobacterium)
Projected from a reference pathway through KEGG orthologs, so not all of it need apply to this organism.
Class: Metabolism > Carbohydrate metabolism

[Reactions]
  Propenoyl-CoA <=> 3-Hydroxypropionyl-CoA. 3-Hydroxypropionyl-CoA <=> Propenoyl-CoA + H2O (R03045, EC 4.2.1.17). Catalysed by 3-hydroxyacyl-CoA dehydrogenase / enoyl-CoA hydratase / 3-hydroxybutyryl-CoA epimerase: PCC21_028900; 3-hydroxyacyl-CoA dehydrogenase / enoyl-CoA hydratase / 3-hydroxybutyryl-CoA epimerase / enoyl-CoA isomerase: PCC21_001940.
  3-Oxopropanoate => Acetyl-CoA. 3-Oxopropanoate + CoA + NAD+ <=> Acetyl-CoA + CO2 + NADH + H+ (R00705, EC 1.2.1.18, 1.2.1.27). Catalysed by malonate-semialdehyde dehydrogenase (acetylating) / methylmalonate-semialdehyde dehydrogenase: PCC21_013630.
  3-Oxopropanoate => Acetyl-CoA. 3-Oxopropanoate + CoA + NADP+ <=> Acetyl-CoA + CO2 + NADPH + H+ (R00706, EC 1.2.1.18). Catalysed by malonate-semialdehyde dehydrogenase (acetylating) / methylmalonate-semialdehyde dehydrogenase: PCC21_013630.
  (Z)-But-2-ene-1,2,3-tricarboxylate <=> (2S,3R)-3-Hydroxybutane-1,2,3-tricarboxylate. (2S,3R)-3-Hydroxybutane-1,2,3-tricarboxylate <=> (Z)-But-2-ene-1,2,3-tricarboxylate + H2O (R04425, EC 4.2.1.99). Catalysed by aconitate hydratase 2 / 2-methylisocitrate dehydratase: PCC21_035470.
  Propanoyl-CoA <=> Propionyladenylate. Propionyladenylate + CoA <=> AMP + Propanoyl-CoA (R00926, EC 6.2.1.1). Catalysed by acetyl-CoA synthetase: PCC21_007190.
  Propionyladenylate <=> Propanoate. ATP + Propanoate <=> Diphosphate + Propionyladenylate (R01354, EC 6.2.1.1). Catalysed by acetyl-CoA synthetase: PCC21_007190.
  Propanoyl phosphate <=> Propanoyl-CoA. Propanoyl-CoA + Orthophosphate <=> Propanoyl phosphate + CoA (R00921, EC 2.3.1.8). Catalysed by phosphate acetyltransferase: PCC21_028490.
  2-Oxobutanoate <=> Propanoyl-CoA. 2-Oxobutanoate + CoA <=> Propanoyl-CoA + Formate (R06987, EC 2.3.1.54). Catalysed by formate C-acetyltransferase: PCC21_017360.
  Enzyme N6-(dihydrolipoyl)lysine => Enzyme N6-(lipoyl)lysine. Enzyme N6-(dihydrolipoyl)lysine + NAD+ <=> Enzyme N6-(lipoyl)lysine + NADH + H+ (R07618, EC 1.8.1.4). Catalysed by dihydrolipoyl dehydrogenase: PCC21_035580.
  Propanoate <=> Propanoyl phosphate. ATP + Propanoate <=> ADP + Propanoyl phosphate (R01353, EC 2.7.2.1). Catalysed by acetate kinase: PCC21_028480.
  Propenoyl-CoA => Propanoyl-CoA. Propanoyl-CoA + NADP+ <=> Propenoyl-CoA + NADPH + H+ (R00919, EC 1.3.1.-). Catalysed by acrylyl-CoA reductase (NADPH): PCC21_002600.
  beta-Alanine <=> 3-Oxopropanoate. beta-Alanine + 2-Oxoglutarate <=> 3-Oxopropanoate + L-Glutamate (R00908, EC 2.6.1.19). Catalysed by 4-aminobutyrate aminotransferase: PCC21_023110.
  Acetyl-CoA => Malonyl-CoA. ATP + Acetyl-CoA + HCO3- <=> ADP + Orthophosphate + Malonyl-CoA (R00742, EC 6.4.1.2). Catalysed by acetyl-CoA carboxylase, biotin carboxylase subunit: PCC21_002550; acetyl-CoA carboxylase carboxyl transferase subunit alpha: PCC21_009900; acetyl-CoA carboxylase carboxyl transferase subunit beta: PCC21_028670; acetyl-CoA carboxylase biotin carboxyl carrier protein: PCC21_002560.
  (S)-Methylmalonate semialdehyde => Propanoyl-CoA. (S)-Methylmalonate semialdehyde + CoA + NAD+ <=> Propanoyl-CoA + CO2 + NADH + H+ (R00935, EC 1.2.1.27). Catalysed by malonate-semialdehyde dehydrogenase (acetylating) / methylmalonate-semialdehyde dehydrogenase: PCC21_013630.
  Succinate <=> Succinyl-CoA. ATP + Succinate + CoA <=> ADP + Orthophosphate + Succinyl-CoA (R00405, EC 6.2.1.5). Catalysed by succinyl-CoA synthetase alpha subunit: PCC21_012720; succinyl-CoA synthetase beta subunit: PCC21_012710.
  Glycerone phosphate => Methylglyoxal. Glycerone phosphate <=> Methylglyoxal + Orthophosphate (R01016, EC 4.2.3.3). Catalysed by methylglyoxal synthase: PCC21_026480.
  Methylglyoxal => Hydroxyacetone. Methylglyoxal + NADPH + H+ <=> Hydroxyacetone + NADP+ (R02528, EC 1.1.1.-). Catalysed by NADP-dependent alcohol dehydrogenase: PCC21_003510.
  Hydroxyacetone => Propane-1,2-diol. Propane-1,2-diol + NAD+ <=> Hydroxyacetone + NADH + H+ (R10717, EC 1.1.1.6). Catalysed by glycerol dehydrogenase: PCC21_007540.
  Propane-1,2-diol <=> (S)-Lactaldehyde. Propane-1,2-diol + NAD+ <=> (S)-Lactaldehyde + NADH + H+ (R02257, EC 1.1.1.77). Catalysed by lactaldehyde reductase: PCC21_006520.
  (S)-Lactaldehyde <=> Methylglyoxal. (S)-Lactaldehyde + NAD+ <=> Methylglyoxal + NADH + H+ (R10715, EC 1.1.1.6). Catalysed by glycerol dehydrogenase: PCC21_007540.
